Protein lipoylation via exogenous pathway in Myotis lucifugus

Class: Protein modification. Proteins placed by automatic annotation (unreviewed entries).

Sub-pathway: protein N(6)-(lipoyl)lysine from lipoate
Step 2 of 2: lipoyl amidotransferase (EC 2.3.1.200). Genes: LIPT1 (G1PIJ1)
  N(6)-[(R)-lipoyl]-L-lysyl-[glycine-cleavage complex H protein] + L-lysyl-[lipoyl-carrier protein] = L-lysyl-[glycine-cleavage complex H protein] + N(6)-[(R)-lipoyl]-L-lysyl-[lipoyl-carrier protein] [RHEA:16413]
  (R)-lipoyl-5'-AMP + L-lysyl-[lipoyl-carrier protein] = N(6)-[(R)-lipoyl]-L-lysyl-[lipoyl-carrier protein] + AMP + 2 H(+) [RHEA:20473]
